Folate biosynthesis - Dechloromonas aquae
KEGG pathway daj00790
Organism: Dechloromonas aquae (Prokaryotes > Bacteria > Betaproteobacteria > Dechloromonas)
Derived from the reference map by orthology, which does not show that the pathway is active here.
Only part of this genome's gene assignments is listed here.
Class: Metabolism > Metabolism of cofactors and vitamins

PreQ1 biosynthesis, GTP => 7-Aminomethyl-7-deazaguanine (module M00988, complete in this genome):
1) GTP => Formamidopyrimidine nucleoside triphosphate. GTP + H2O <=> Formamidopyrimidine nucleoside triphosphate (R00428, EC 3.5.4.16). Catalysed by GTP cyclohydrolase IA: folE (VX159_01435); GTP cyclohydrolase IB: folE2 (VX159_11500).
2) Formamidopyrimidine nucleoside triphosphate => 2,5-Diaminopyrimidine nucleoside triphosphate. Formamidopyrimidine nucleoside triphosphate + H2O <=> 2,5-Diaminopyrimidine nucleoside triphosphate + Formate (R05046, EC 3.5.4.16). Catalysed by GTP cyclohydrolase IA: folE; GTP cyclohydrolase IB: folE2.
3) 2,5-Diaminopyrimidine nucleoside triphosphate <=> 2,5-Diamino-6-(5'-triphosphoryl-3',4'-trihydroxy-2'-oxopentyl)-amino-4-oxopyrimidine (R05048, EC 3.5.4.16). Catalysed by GTP cyclohydrolase IA: folE; GTP cyclohydrolase IB: folE2.
4) 2,5-Diamino-6-(5'-triphosphoryl-3',4'-trihydroxy-2'-oxopentyl)-amino-4-oxopyrimidine => 7,8-Dihydroneopterin 3'-triphosphate. 7,8-Dihydroneopterin 3'-triphosphate + H2O <=> 2,5-Diamino-6-(5'-triphosphoryl-3',4'-trihydroxy-2'-oxopentyl)-amino-4-oxopyrimidine (R04639, EC 3.5.4.16). Catalysed by GTP cyclohydrolase IA: folE; GTP cyclohydrolase IB: folE2.
5) 7,8-Dihydroneopterin 3'-triphosphate => 6-Carboxy-5,6,7,8-tetrahydropterin. 7,8-Dihydroneopterin 3'-triphosphate + H2O <=> 6-Carboxy-5,6,7,8-tetrahydropterin + Acetaldehyde + Triphosphate (R09959, EC 4.1.2.50). Catalysed by 6-pyruvoyltetrahydropterin/6-carboxytetrahydropterin synthase: VX159_08905.
6) 6-Carboxy-5,6,7,8-tetrahydropterin => 7-Carboxy-7-carbaguanine. 6-Carboxy-5,6,7,8-tetrahydropterin <=> 7-Carboxy-7-carbaguanine + Ammonia (R10002, EC 4.3.99.3). Catalysed by 7-carboxy-7-deazaguanine synthase: queE (VX159_01265).
7) 7-Carboxy-7-carbaguanine => 7-Cyano-7-carbaguanine. 2 ATP + Ammonia + 7-Carboxy-7-carbaguanine <=> 2 AMP + 2 Diphosphate + 7-Cyano-7-carbaguanine (R09978, EC 6.3.4.20). Catalysed by 7-cyano-7-deazaguanine synthase: queC (VX159_01280).
8) 7-Cyano-7-carbaguanine => 7-Aminomethyl-7-carbaguanine. 7-Aminomethyl-7-carbaguanine + 2 NADP+ <=> 7-Cyano-7-carbaguanine + 2 NADPH + 2 H+ (R07605, EC 1.7.1.13). Catalysed by 7-cyano-7-deazaguanine reductase: queF (VX159_06920).

Tetrahydrofolate biosynthesis, GTP => THF (module M00126, partly present):
1) GTP => Formamidopyrimidine nucleoside triphosphate. Reaction R00428 (folE, folE2), as in step 1 of module M00988.
2) Formamidopyrimidine nucleoside triphosphate => 2,5-Diaminopyrimidine nucleoside triphosphate. Reaction R05046 (folE, folE2), as in step 2 of module M00988.
3) 2,5-Diaminopyrimidine nucleoside triphosphate => 2,5-Diamino-6-(5'-triphosphoryl-3',4'-trihydroxy-2'-oxopentyl)-amino-4-oxopyrimidine. Reaction R05048 (folE, folE2), as in step 3 of module M00988.
4) 2,5-Diamino-6-(5'-triphosphoryl-3',4'-trihydroxy-2'-oxopentyl)-amino-4-oxopyrimidine => 7,8-Dihydroneopterin 3'-triphosphate. Reaction R04639 (folE, folE2), as in step 4 of module M00988.
5) 7,8-Dihydroneopterin 3'-triphosphate => Dihydroneopterin phosphate. 7,8-Dihydroneopterin 3'-triphosphate + H2O <=> Dihydroneopterin phosphate + Diphosphate (R04638, EC 3.6.1.67). Catalysed by dihydroneopterin triphosphate diphosphatase: nudB (VX159_13000).
6) Dihydroneopterin phosphate => 7,8-Dihydroneopterin. Reaction R04621.
7) 7,8-Dihydroneopterin => 6-(Hydroxymethyl)-7,8-dihydropterin. Reaction R03504.
8) 6-(Hydroxymethyl)-7,8-dihydropterin => 6-Hydroxymethyl-7,8-dihydropterin diphosphate. ATP + 6-(Hydroxymethyl)-7,8-dihydropterin <=> AMP + 6-Hydroxymethyl-7,8-dihydropterin diphosphate (R03503, EC 2.7.6.3). Catalysed by 2-amino-4-hydroxy-6-hydroxymethyldihydropteridine diphosphokinase: folK (VX159_12040).
9) From the product of step 7: 6-(Hydroxymethyl)-7,8-dihydropterin => Dihydropteroate. 6-(Hydroxymethyl)-7,8-dihydropterin + 4-Aminobenzoate <=> Dihydropteroate + H2O (R03066, EC 2.5.1.15). Catalysed by dihydropteroate synthase: folP (VX159_04995).
10) From the product of step 8: 6-Hydroxymethyl-7,8-dihydropterin diphosphate => Dihydropteroate. 6-Hydroxymethyl-7,8-dihydropterin diphosphate + 4-Aminobenzoate <=> Diphosphate + Dihydropteroate (R03067, EC 2.5.1.15). Catalysed by dihydropteroate synthase: folP.
11) Dihydropteroate => Dihydrofolate. ATP + Dihydropteroate + L-Glutamate <=> ADP + Orthophosphate + Dihydrofolate (R02237, EC 6.3.2.12, 6.3.2.17). Catalysed by dihydrofolate synthase / folylpolyglutamate synthase: folC (VX159_04735).
12) Dihydrofolate <=> Tetrahydrofolate. Reaction R00936 or R00939.

Molybdenum cofactor biosynthesis, GTP => molybdenum cofactor (module M00880, partly present):
1) GTP => (8S)-3',8-Cyclo-7,8-dihydroguanosine 5'-triphosphate. GTP + S-Adenosyl-L-methionine + Reduced acceptor <=> (8S)-3',8-Cyclo-7,8-dihydroguanosine 5'-triphosphate + 5'-Deoxyadenosine + L-Methionine + Acceptor (R09394, EC 4.1.99.22). Catalysed by GTP 3',8-cyclase: moaA (VX159_08420).
2) (8S)-3',8-Cyclo-7,8-dihydroguanosine 5'-triphosphate => Precursor Z. (8S)-3',8-Cyclo-7,8-dihydroguanosine 5'-triphosphate + H2O <=> Precursor Z + Diphosphate (R11372, EC 4.6.1.17). Catalysed by cyclic pyranopterin monophosphate synthase: moaC (VX159_11650).
3) Precursor Z => Molybdopterin. Precursor Z + 2 Thiocarboxy-[sulfur-carrier protein] <=> Molybdopterin + 2 Sulfur-carrier protein (R09395, EC 2.8.1.12). Catalysed by molybdopterin synthase catalytic subunit: moaE (VX159_09730).
4) Molybdopterin => Adenylated molybdopterin. ATP + Molybdopterin <=> Diphosphate + Adenylated molybdopterin (R09726, EC 2.7.7.75). Catalysed by molybdopterin adenylyltransferase: mog (VX159_13185).
5) Adenylated molybdopterin => Molybdoenzyme molybdenum cofactor. Reaction R09735.

Further reactions:
GTP => 2,5-Diamino-6-(5-phospho-D-ribosylamino)pyrimidin-4(3H)-one. GTP + 4 H2O <=> Formate + 2,5-Diamino-6-(5-phospho-D-ribosylamino)pyrimidin-4(3H)-one + 2 Orthophosphate (R00425, EC 3.5.4.25). Catalysed by 3,4-dihydroxy 2-butanone 4-phosphate synthase / GTP cyclohydrolase II: ribBA (VX159_02040).
7,8-Dihydroneopterin 3'-triphosphate => 6-Pyruvoyltetrahydropterin. 7,8-Dihydroneopterin 3'-triphosphate <=> 6-Pyruvoyltetrahydropterin + Triphosphate (R04286, EC 4.2.3.12). Catalysed by 6-pyruvoyltetrahydropterin/6-carboxytetrahydropterin synthase: VX159_08905.
Tetrahydrofolate <=> THF-L-glutamate. ATP + Tetrahydrofolate + L-Glutamate <=> ADP + Orthophosphate + THF-L-glutamate (R00942, EC 6.3.2.17). Catalysed by dihydrofolate synthase / folylpolyglutamate synthase: folC.
Molybdoenzyme molybdenum cofactor => Guanylyl molybdenum cofactor. Molybdoenzyme molybdenum cofactor + GTP <=> Guanylyl molybdenum cofactor + Diphosphate (R11581, EC 2.7.7.77). Catalysed by molybdenum cofactor guanylyltransferase: mobA (VX159_01635).
Chorismate => 4-Amino-4-deoxychorismate. Chorismate + L-Glutamine <=> 4-Amino-4-deoxychorismate + L-Glutamate (R01716, EC 2.6.1.85). Catalysed by para-aminobenzoate synthetase / 4-amino-4-deoxychorismate lyase: pabB (VX159_11635).
4-Amino-4-deoxychorismate => 4-Aminobenzoate. 4-Amino-4-deoxychorismate <=> 4-Aminobenzoate + Pyruvate (R05553, EC 4.1.3.38). Catalysed by para-aminobenzoate synthetase / 4-amino-4-deoxychorismate lyase: pabB.
THF-polyglutamate <=> THF-polyglutamate. ATP + THF-polyglutamate(n) + L-Glutamate <=> ADP + Orthophosphate + THF-polyglutamate(n+1) (R04241, EC 6.3.2.17). Catalysed by dihydrofolate synthase / folylpolyglutamate synthase: folC.

Modules complete in this genome:
PreQ1 biosynthesis, GTP => 7-Aminomethyl-7-deazaguanine (M00988)
